One subsystem of Path2Models BMID000000141280, a genome-scale metabolic model of Shewanella putrefaciens (strain CN-32 / ATCC BAA-453): 2 reactions and 5 genes.
The model assigns no subsystems; reactions are grouped by the KEGG pathway of their KEGG reaction, so a group may be only a fragment of its pathway. Arrows are two-way because the pipeline did not curate directions.

1. L-Phenylalanine:2-oxoglutarate aminotransferase, EC 2.6.1.1, 2.6.1.24, 2.6.1.42, 2.6.1.5, 2.6.1.57, 2.6.1.58, 2.6.1.60, 2.6.1.7, 2.6.1.9
   2-oxoglutarate + L-phenylalanine ⇌ keto-phenylpyruvate + L-glutamate  (intracellular)
   Genes: Sputcn32_1945 or Sputcn32_2180 or Sputcn32_2045 or MetaCyc_GHAP_2003_MONOMER or MetaCyc_GHAP_2106_MONOMER
   KEGG R00694

2. L-phenylalanine:pyruvate aminotransferase, EC 2.6.1.58
   pyruvate + L-phenylalanine ⇌ keto-phenylpyruvate + L-alanine zwitterion  (intracellular)
   Genes: Sputcn32_1945 or Sputcn32_2045 or Sputcn32_2180
   KEGG R00692

Subsystem: Tropane, piperidine and pyridine alkaloid biosynthesis